Organism: Calothrix parasitica NIES-267. Proteins placed by automatic annotation (unreviewed entries).

Sub-pathway: 7,8-dihydroneopterin triphosphate from GTP
Step 1 of 1: GTP cyclohydrolase I (EC 3.5.4.16). Genes: folE (NIES267_00910, A0A1Z4LHG2), folE (NIES267_27410, A0A1Z4LQ08), folE (NIES267_31200, A0A1Z4LQW0)
  GTP + H2O = 7,8-dihydroneopterin 3'-triphosphate + formate + H(+) [RHEA:17473]

Pathway: 7,8-dihydroneopterin triphosphate biosynthesis (cofactor biosynthesis) in Calothrix parasitica NIES-267.
